RNA processing > pre-mRNA splicing > U2-type-intron-specific major spliceosome > U4/U6 small nuclear ribonucleoprotein particle (snRNP) > protein factor (NHP2L1/SNU13)
Aegilops tauschii, MapMan bin assignment (PLAZA 5.0)

Identifier: 16.2.1.3.4
Parent bin: RNA processing > pre-mRNA splicing > U2-type-intron-specific major spliceosome > U4/U6 small nuclear ribonucleoprotein particle (snRNP)

Genes assigned to this bin (2):
- AET4Gv20577400
- AET6Gv20726500
